Organism: Musa acuminata
Source: MapMan bin assignment (PLAZA 5.0)

Genes assigned to this bin (4):
Ma06_g00370, Ma04_g00840, Ma04_g08690, Ma06_g37630

MapMan bin: Protein biosynthesis > ribosome biogenesis > small ribosomal subunit (SSU) > SSU proteome > component RPS30
Identifier: 17.1.3.1.32
Parent bin: Protein biosynthesis > ribosome biogenesis > small ribosomal subunit (SSU) > SSU proteome
